AGORA2 Campylobacter coli YH501: Cell wall biosynthesis
Organism: Campylobacter coli YH501
21 reactions and 16 genes.

reaction | equation | compartment | EC | gene rule | PMID
G1PACT: glucosamine-1-phosphate N-acetyltransferase | Acetyl-CoA + D-Glucosamine 1-phosphate -> N-Acetyl-D-glucosamine 1-phosphate + CoA + H+ | cytosol | 2.3.1.157 | Campylobacter_coli_YH501__.RAST.CDS.980 and Campylobacter_coli_YH501__.RAST.CDS.980 | -
GLNSP1: glutamine synthetase (uaaAgld) | ATP + Ammonium + Undecaprenyl-diphospho-N-acetylmuramoyl-(N-acetylglucosamine)-L-alanyl-D-glutamyl-L-lysyl-D-alanyl-D-alanine -> ADP + H+ + phosphate + Undecaprenyl-diphospho-N-acetylmuramoyl-(N-acetylglucosamine)-L-alanyl-D-glutaminyl-L-lysyl-D-alanyl-D-alanine | cytosol | 6.3.1.2 | Campylobacter_coli_YH501__.RAST.CDS.1091 | -
HDG3PACT: Hexadecanoyl(palmitoyl)-glycerol-3-phosphate O-acyltransferase | Glycerol 3-phosphate + fa6coa,Iso-C16:0 CoA Isohexadecanoyl-CoA <-> 1-hexadecanoyl-sn-glycerol 3-phosphate + CoA | cytosol | - | Campylobacter_coli_YH501__.RAST.CDS.1428 and Campylobacter_coli_YH501__.RAST.CDS.1400 | -
PGAMT: phosphoglucosamine mutase | D-Glucosamine 1-phosphate <-> D-Glucosamine 6-phosphate | cytosol | 5.4.2.10 | Campylobacter_coli_YH501__.RAST.CDS.1398 or Campylobacter_coli_YH501__.RAST.CDS.360 | -
SGAT: Stearoyl-glycerol-3-phosphate O-acyltransferase | Glycerol 3-phosphate + Stearoyl-CoA (n-C18:0CoA) -> 1-octadecanoyl-sn-glycerol 3-phosphate + CoA | cytosol | - | Campylobacter_coli_YH501__.RAST.CDS.1400 and Campylobacter_coli_YH501__.RAST.CDS.1428 | -
TDG3PACT: Tetradecanoyl-CoA(myristoyl)-glycerol-3-phosphate O-acyltransferase | Glycerol 3-phosphate + Tetradecanoyl-CoA (n-C14:0CoA) <-> 1-tetradecanoyl-sn-glycerol 3-phosphate + CoA | cytosol | - | Campylobacter_coli_YH501__.RAST.CDS.1400 and Campylobacter_coli_YH501__.RAST.CDS.1428 | -
TDPDRE: DTDP-4-Dehydrorhamnose 3, 5-Epimerase | dTDP-4-dehydro-6-deoxy-alpha-D-glucose(2-) -> dTDP-4-dehydro-6-deoxy-L-mannose(2-) | cytosol | 5.1.3.13 | - | -
UAPGR: UDP-N-acetylenolpyruvoylglucosamine reductase | H+ + NADPH + UDP-N-acetyl-3-O-(1-carboxyvinyl)-D-glucosamine -> NADP+ + UDP-N-acetylmuramate | cytosol | 1.1.1.158 | Campylobacter_coli_YH501__.RAST.CDS.1687 | -
UAMAS: UDP-N-acetylmuramoyl-L-alanine synthetase | L-alanine + ATP + UDP-N-acetylmuramate -> ADP + H+ + phosphate + UDP-N-acetylmuramoyl-L-alanine | cytosol | 6.3.2.8 | Campylobacter_coli_YH501__.RAST.CDS.749 | -
UAMAGS: UDP-N-acetylmuramoyl-L-alanyl-D-glutamate synthetase | ATP + D-Glutamate + UDP-N-acetylmuramoyl-L-alanine -> ADP + H+ + phosphate + UDP-N-acetylmuramoyl-L-alanyl-D-glutamate | cytosol | 6.3.2.9 | Campylobacter_coli_YH501__.RAST.CDS.34 or Campylobacter_coli_YH501__.RAST.CDS.1323 | -
UAAGDS: UDP-N-acetylmuramoyl-L-alanyl-D-glutamyl-meso-2,6-diaminopimelate synthetase | meso-2,6-Diaminoheptanedioate + ATP + UDP-N-acetylmuramoyl-L-alanyl-D-glutamate -> ADP + H+ + phosphate + UDP-N-acetylmuramoyl-L-alanyl-D-gamma-glutamyl-meso-2,6-diaminopimelate | cytosol | 6.3.2.13 | Campylobacter_coli_YH501__.RAST.CDS.117 | -
UGMDDS: UDP-N-acetylmuramoyl-L-alanyl-D-glutamyl-meso-2,6-diaminopimeloyl-D-alanyl-D-alanine synthetase | D-Alanyl-D-alanine + ATP + UDP-N-acetylmuramoyl-L-alanyl-D-gamma-glutamyl-meso-2,6-diaminopimelate -> ADP + H+ + phosphate + UDP-N-acetylmuramoyl-L-alanyl-D-glutamyl-meso-2,6-diaminopimeloyl-D-alanyl-D-alanine | cytosol | 6.3.2.15 | - | -
PAPPT3: phospho-N-acetylmuramoyl-pentapeptide-transferase (meso-2,6-diaminopimelate) | Undecaprenyl phosphate + UDP-N-acetylmuramoyl-L-alanyl-D-glutamyl-meso-2,6-diaminopimeloyl-D-alanyl-D-alanine -> Undecaprenyl-diphospho-N-acetylmuramoyl-L-alanyl-D-glutamyl-meso-2,6-diaminopimeloyl-D-alanyl-D-alanine + UMP | cytosol | 2.7.8.13 | Campylobacter_coli_YH501__.RAST.CDS.1322 | -
UAGPT3: UDP-N-acetylglucosamine-N-acetylmuramyl-(pentapeptide)pyrophosphoryl-undecaprenol N-acetylglucosamine transferase | UDP-N-acetyl-alpha-D-glucosamine(2-) + Undecaprenyl-diphospho-N-acetylmuramoyl-L-alanyl-D-glutamyl-meso-2,6-diaminopimeloyl-D-alanyl-D-alanine -> H+ + Undecaprenyl-diphospho-N-acetylmuramoyl-(N-acetylglucosamine)-L-ala-D-glu-meso-2,6-diaminopimeloyl-D-ala-D-ala + UDP | cytosol | 2.4.1.227 | Campylobacter_coli_YH501__.RAST.CDS.766 | -
GLNSP3: glutamine synthetase (uaagmda) | ATP + Ammonium + Undecaprenyl-diphospho-N-acetylmuramoyl-(N-acetylglucosamine)-L-ala-D-glu-meso-2,6-diaminopimeloyl-D-ala-D-ala -> ADP + H+ + phosphate + Undecaprenyl-diphospho-N-acetylmuramoyl-(N-acetylglucosamine)-L-alanyl-D-glutaminyl-meso-2,6-diaminopimeloyl-D-alanyl-D-alanine | cytosol | 6.3.1.2 | Campylobacter_coli_YH501__.RAST.CDS.1091 | -
PEPGLY: Peptidoglycan subunit synthesis | Peptidoglycan polymer (n-1 subunits) + H+ + Undecaprenyl-diphospho-N-acetylmuramoyl-(N-acetylglucosamine)-L-ala-D-glu-meso-2,6-diaminopimeloyl-D-ala-D-ala -> Peptidoglycan polymer (n subunits) + CO2 + Undecaprenyl diphosphate | cytosol | - | Campylobacter_coli_YH501__.RAST.CDS.1248 | -
UDCPDP: undecaprenyl-diphosphatase | H2O + Undecaprenyl diphosphate -> H+ + phosphate + Undecaprenyl phosphate | cytosol | 3.6.1.27 | Campylobacter_coli_YH501__.RAST.CDS.1550 | -
PAPPT2: phospho-N-acetylmuramoyl-pentapeptide-transferase (gamma-glutamate) | UDP-N-acetylmuramoyl-L-alanyl-gamma-D-glutamyl-L-lysyl-D-alanyl-D-alanine + Undecaprenyl phosphate -> Undecaprenyl-diphospho-N-acetylmuramoyl-L-alanyl-gamma-D-glutamyl-L-lysyl-D-alanyl-D-alanine + UMP | cytosol | 2.7.8.13 | Campylobacter_coli_YH501__.RAST.CDS.1322 | -
UAGPT2: UDP-N-acetylglucosamine-N-acetylmuramyl-(pentapeptide)pyrophosphoryl-undecaprenol N-acetylglucosamine transferase | Undecaprenyl-diphospho-N-acetylmuramoyl-L-alanyl-gamma-D-glutamyl-L-lysyl-D-alanyl-D-alanine + UDP-N-acetyl-alpha-D-glucosamine(2-) -> H+ + Undecaprenyl-diphospho-N-acetylmuramoyl-(N-acetylglucosamine)-L-alanyl-gamma-D-glutamyl-L-lysyl-D-alanyl-D-alanine + UDP | cytosol | 2.4.1.227 | Campylobacter_coli_YH501__.RAST.CDS.766 | -
GLNSP2: glutamine synthetase (uaaGgla) | ATP + Ammonium + Undecaprenyl-diphospho-N-acetylmuramoyl-(N-acetylglucosamine)-L-alanyl-gamma-D-glutamyl-L-lysyl-D-alanyl-D-alanine -> ADP + H+ + phosphate + Undecaprenyl-diphospho-N-acetylmuramoyl-(N-acetylglucosamine)-L-alanyl-D-isoglutaminyl-L-lysyl-D-alanyl-D-alanine | cytosol | 6.3.1.2 | Campylobacter_coli_YH501__.RAST.CDS.1091 | -
UDCPDPS: Undecaprenyl diphosphate synthase | Farnesyl diphosphate + 8 Isopentenyl diphosphate -> 8 Diphosphate + Undecaprenyl diphosphate | cytosol | 2.5.1.31 | Campylobacter_coli_YH501__.RAST.CDS.977 | -

Genes: Campylobacter_coli_YH501__.RAST.CDS.980, Campylobacter_coli_YH501__.RAST.CDS.1091, Campylobacter_coli_YH501__.RAST.CDS.1428, Campylobacter_coli_YH501__.RAST.CDS.1400, Campylobacter_coli_YH501__.RAST.CDS.1322, Campylobacter_coli_YH501__.RAST.CDS.1248, Campylobacter_coli_YH501__.RAST.CDS.1398, Campylobacter_coli_YH501__.RAST.CDS.360, Campylobacter_coli_YH501__.RAST.CDS.117, Campylobacter_coli_YH501__.RAST.CDS.766, Campylobacter_coli_YH501__.RAST.CDS.34, Campylobacter_coli_YH501__.RAST.CDS.1323, Campylobacter_coli_YH501__.RAST.CDS.749, Campylobacter_coli_YH501__.RAST.CDS.1687, Campylobacter_coli_YH501__.RAST.CDS.1550, Campylobacter_coli_YH501__.RAST.CDS.977